L-tryptophan biosynthesis in Acidaminococcus intestini RyC-MR95

Class: Amino-acid biosynthesis. Proteins placed by automatic annotation (unreviewed entries).

Sub-pathway: L-tryptophan from chorismate
Step 1 of 5: anthranilate synthase (EC 4.1.3.27). Genes: trpE (Acin_2192, G4Q5U2)
  chorismate + L-glutamine = anthranilate + pyruvate + L-glutamate + H(+) [RHEA:21732]
Step 2 of 5: anthranilate phosphoribosyltransferase (EC 2.4.2.18). Genes: trpD (Acin_2190, G4Q5U0)
  N-(5-phospho-beta-D-ribosyl)anthranilate + diphosphate = 5-phospho-alpha-D-ribose 1-diphosphate + anthranilate [RHEA:11768]
Step 3 of 5: phosphoribosylanthranilate isomerase (EC 5.3.1.24). Genes: trpF (Acin_2188, G4Q5T8)
  N-(5-phospho-beta-D-ribosyl)anthranilate = 1-(2-carboxyphenylamino)-1-deoxy-D-ribulose 5-phosphate [RHEA:21540]
Step 4 of 5: indole-3-glycerol-phosphate synthase (EC 4.1.1.48). Genes: trpC (Acin_2189, G4Q5T9)
  1-(2-carboxyphenylamino)-1-deoxy-D-ribulose 5-phosphate + H(+) = (1S,2R)-1-C-(indol-3-yl)glycerol 3-phosphate + CO2 + H2O [RHEA:23476]
Step 5 of 5: tryptophan synthase (EC 4.2.1.20). Genes: trpA (Acin_2186, G4Q5T6), trpB (Acin_2187, G4Q5T7)
  (1S,2R)-1-C-(indol-3-yl)glycerol 3-phosphate + L-serine = D-glyceraldehyde 3-phosphate + L-tryptophan + H2O [RHEA:10532]
